# Folate biosynthesis - Treponema paraluiscuniculi Cuniculi A
KEGG pathway tpl00790
Organism: Treponema paraluiscuniculi Cuniculi A (Prokaryotes > Bacteria > Spirochaetota > Treponema)
Derived from the reference map by orthology, which does not show that the pathway is active here.
Class: Metabolism > Metabolism of cofactors and vitamins

[Reactions]
* Dihydropteroate => Dihydrofolate. ATP + Dihydropteroate + L-Glutamate <=> ADP + Orthophosphate + Dihydrofolate (R02237, EC 6.3.2.12, 6.3.2.17). Catalysed by dihydrofolate synthase / folylpolyglutamate synthase: folC (TPCCA_0340).
* Tetrahydrofolate <=> THF-L-glutamate. ATP + Tetrahydrofolate + L-Glutamate <=> ADP + Orthophosphate + THF-L-glutamate (R00942, EC 6.3.2.17). Catalysed by dihydrofolate synthase / folylpolyglutamate synthase: folC.
* THF-polyglutamate <=> THF-polyglutamate. ATP + THF-polyglutamate(n) + L-Glutamate <=> ADP + Orthophosphate + THF-polyglutamate(n+1) (R04241, EC 6.3.2.17). Catalysed by dihydrofolate synthase / folylpolyglutamate synthase: folC.
